One subsystem of AGORA2 Klebsiella oxytoca CHS143, a genome-scale metabolic model of Klebsiella oxytoca CHS143, version 2.01: 24 reactions and 32 genes.
Reactions are grouped by the subsystem they have in other AGORA2 strains.

1. succinate dehyrdogenase, EC 1.3.99.1
   FADH2 + Ubiquinone-8 <-> FAD + Ubiquinol-8  (cytoplasm)
   Genes: ((Klebsiella_oxytoca_CHS143__.RAST.CDS.795 or Klebsiella_oxytoca_CHS143__.RAST.CDS.2035) and (Klebsiella_oxytoca_CHS143__.RAST.CDS.794 or Klebsiella_oxytoca_CHS143__.RAST.CDS.2036)) or Klebsiella_oxytoca_CHS143__.RAST.CDS.2033 or Klebsiella_oxytoca_CHS143__.RAST.CDS.2034

2. 3-Carboxy-1-hydroxypropyl-ThPP:lipoamide, EC 1.2.4.2
   3-Carboxy-1-hydroxypropyl-ThPP + lipoamide <-> S-Succinyldihydrolipoamide + Thiamine diphosphate  (cytoplasm)
   Genes: Klebsiella_oxytoca_CHS143__.RAST.CDS.2037

3. 2-oxoglutarate dehydrogenase, EC 1.2.4.2
   2-Oxoglutarate + H+ + Thiamine diphosphate -> 3-Carboxy-1-hydroxypropyl-ThPP + CO2  (cytoplasm)
   Genes: Klebsiella_oxytoca_CHS143__.RAST.CDS.2037

4. aconitase (half-reaction A, Citrate hydro-lyase), EC 4.2.1.3
   Citrate <-> cis-Aconitate + H2O  (cytoplasm)
   Genes: Klebsiella_oxytoca_CHS143__.RAST.CDS.1276 or (Klebsiella_oxytoca_CHS143__.RAST.CDS.2792 and unknown gene)

5. aconitase (half-reaction B, Isocitrate hydro-lyase), EC 4.2.1.3
   cis-Aconitate + H2O <-> Isocitrate  (cytoplasm)
   Genes: Klebsiella_oxytoca_CHS143__.RAST.CDS.1276 or (Klebsiella_oxytoca_CHS143__.RAST.CDS.2792 and unknown gene)

6. Isocitrate Dehydrogenase (NADP), EC 1.1.1.42
   Isocitrate + NADP+ -> 2-Oxoglutarate + CO2 + NADPH  (cytoplasm)

7. Isocitrate lyase, EC 4.1.3.1
   Isocitrate -> glyoxylate + Succinate  (cytoplasm)
   Genes: Klebsiella_oxytoca_CHS143__.RAST.CDS.638

8. succinate dehydrogenase, EC 1.3.5.2
   FAD + Succinate <-> FADH2 + Fumarate  (cytoplasm)
   Genes: Klebsiella_oxytoca_CHS143__.RAST.CDS.2033 or Klebsiella_oxytoca_CHS143__.RAST.CDS.2034 or ((Klebsiella_oxytoca_CHS143__.RAST.CDS.794 or Klebsiella_oxytoca_CHS143__.RAST.CDS.2036) and (Klebsiella_oxytoca_CHS143__.RAST.CDS.2035 or Klebsiella_oxytoca_CHS143__.RAST.CDS.795) and unknown gene) or Klebsiella_oxytoca_CHS143__.RAST.CDS.792 or Klebsiella_oxytoca_CHS143__.RAST.CDS.3530 or Klebsiella_oxytoca_CHS143__.RAST.CDS.793

9. fumarate reductase, EC 1.3.99.1
   Fumarate + Menaquinol 8 -> Menaquinone 8 + Succinate  (cytoplasm)
   Genes: Klebsiella_oxytoca_CHS143__.RAST.CDS.795 or Klebsiella_oxytoca_CHS143__.RAST.CDS.2035 or (Klebsiella_oxytoca_CHS143__.RAST.CDS.792 and Klebsiella_oxytoca_CHS143__.RAST.CDS.2033 and Klebsiella_oxytoca_CHS143__.RAST.CDS.793 and Klebsiella_oxytoca_CHS143__.RAST.CDS.2034 and Klebsiella_oxytoca_CHS143__.RAST.CDS.3530 and unknown gene) or ((Klebsiella_oxytoca_CHS143__.RAST.CDS.794 or Klebsiella_oxytoca_CHS143__.RAST.CDS.2036) and (Klebsiella_oxytoca_CHS143__.RAST.CDS.2035 or Klebsiella_oxytoca_CHS143__.RAST.CDS.795))

10. Malate dehydrogenase (menaquinone 8 as acceptor), EC 1.1.5.4
   L-malate + Menaquinone 8 -> Menaquinol 8 + Oxaloacetate  (cytoplasm)
   Genes: Klebsiella_oxytoca_CHS143__.RAST.CDS.4355 or Klebsiella_oxytoca_CHS143__.RAST.CDS.3524

11. citrate synthase, EC 2.3.3.1, 2.3.3.16, 2.3.3.3
   Acetyl-CoA + H2O + Oxaloacetate -> Citrate + CoA + H+  (cytoplasm)

12. Citrate Lyase, EC 4.1.3.6
   Citrate -> Acetate + Oxaloacetate  (cytoplasm)
   Genes: Klebsiella_oxytoca_CHS143__.RAST.CDS.1180 or Klebsiella_oxytoca_CHS143__.RAST.CDS.1181 or Klebsiella_oxytoca_CHS143__.RAST.CDS.1179

13. Malate Dehydrogenase, EC 1.1.1.299, 1.1.1.37
   L-malate + NAD+ <-> H+ + NADH + Oxaloacetate  (cytoplasm)
   Genes: Klebsiella_oxytoca_CHS143__.RAST.CDS.5736 or Klebsiella_oxytoca_CHS143__.RAST.CDS.3685

14. Oxaloacetate synthase, reversible, EC 2.3.3.1, 2.3.3.3, 4.1.3.7
   Citrate + CoA + H+ <-> Acetyl-CoA + H2O + Oxaloacetate  (cytoplasm)
   Genes: Klebsiella_oxytoca_CHS143__.RAST.CDS.2032 or Klebsiella_oxytoca_CHS143__.RAST.CDS.4204

15. phosphoenolpyruvate carboxykinase, EC 4.1.1.49
   ATP + Oxaloacetate -> ADP + CO2 + Phosphoenolpyruvate  (cytoplasm)
   Genes: Klebsiella_oxytoca_CHS143__.RAST.CDS.3848 or Klebsiella_oxytoca_CHS143__.RAST.CDS.534

16. succinate dehydrogenase (irreversible), EC 1.3.5.2
   Ubiquinone-8 + Succinate -> Fumarate + Ubiquinol-8  (cytoplasm)
   Genes: Klebsiella_oxytoca_CHS143__.RAST.CDS.795 or Klebsiella_oxytoca_CHS143__.RAST.CDS.2035 or (unknown gene and Klebsiella_oxytoca_CHS143__.RAST.CDS.3530 and Klebsiella_oxytoca_CHS143__.RAST.CDS.793 and Klebsiella_oxytoca_CHS143__.RAST.CDS.2034 and Klebsiella_oxytoca_CHS143__.RAST.CDS.2033 and Klebsiella_oxytoca_CHS143__.RAST.CDS.792) or ((Klebsiella_oxytoca_CHS143__.RAST.CDS.2035 or Klebsiella_oxytoca_CHS143__.RAST.CDS.795) and (Klebsiella_oxytoca_CHS143__.RAST.CDS.2036 or Klebsiella_oxytoca_CHS143__.RAST.CDS.794))

17. fumarate reductase, EC 1.3.99.1
   2-Demethylmenaquinol 8 + Fumarate -> 2-Demethylmenaquinone 8 + Succinate  (cytoplasm)
   Genes: Klebsiella_oxytoca_CHS143__.RAST.CDS.795 or Klebsiella_oxytoca_CHS143__.RAST.CDS.2035 or (Klebsiella_oxytoca_CHS143__.RAST.CDS.3530 and unknown gene and Klebsiella_oxytoca_CHS143__.RAST.CDS.2034 and Klebsiella_oxytoca_CHS143__.RAST.CDS.793 and Klebsiella_oxytoca_CHS143__.RAST.CDS.2033 and Klebsiella_oxytoca_CHS143__.RAST.CDS.792) or ((Klebsiella_oxytoca_CHS143__.RAST.CDS.794 or Klebsiella_oxytoca_CHS143__.RAST.CDS.2036) and (Klebsiella_oxytoca_CHS143__.RAST.CDS.795 or Klebsiella_oxytoca_CHS143__.RAST.CDS.2035))

18. succinyl-CoA synthetase (ADP-forming), EC 6.2.1.5
   ATP + CoA + Succinate <-> ADP + phosphate + Succinyl-CoA  (cytoplasm)
   Genes: Klebsiella_oxytoca_CHS143__.RAST.CDS.2039 and Klebsiella_oxytoca_CHS143__.RAST.CDS.2040

19. succinyl-CoA:enzyme N6-(dihydrolipoyl)lysine S-succinyltransferase, irreversible
   dihydrolipoamide + Succinyl-CoA -> S-Succinyldihydrolipoamide + CoA  (cytoplasm)
   Genes: Klebsiella_oxytoca_CHS143__.RAST.CDS.2038

20. fumarate reductase, EC 1.3.99.1
   Fumarate + Ubiquinol-8 -> Ubiquinone-8 + Succinate  (cytoplasm)

21. Fumarase, EC 4.2.1.2
   Fumarate + H2O <-> L-malate  (cytoplasm)
   Genes: Klebsiella_oxytoca_CHS143__.RAST.CDS.2052 or Klebsiella_oxytoca_CHS143__.RAST.CDS.3566 or Klebsiella_oxytoca_CHS143__.RAST.CDS.3534 or Klebsiella_oxytoca_CHS143__.RAST.CDS.3565

22. (S)-Malate:FAD oxidoreductase, irreversible
   FAD + L-malate -> FADH2 + Oxaloacetate  (cytoplasm)
   Genes: Klebsiella_oxytoca_CHS143__.RAST.CDS.3524 or Klebsiella_oxytoca_CHS143__.RAST.CDS.4355

23. Malate dehydrogenase (ubiquinone 8 as acceptor), EC 1.1.5.4
   L-malate + Ubiquinone-8 -> Oxaloacetate + Ubiquinol-8  (cytoplasm)
   Genes: Klebsiella_oxytoca_CHS143__.RAST.CDS.4355 or Klebsiella_oxytoca_CHS143__.RAST.CDS.3524

24. malic enzyme (NAD), EC 1.1.1.38
   L-malate + NAD+ -> CO2 + NADH + Pyruvate  (cytoplasm)
   Genes: Klebsiella_oxytoca_CHS143__.RAST.CDS.3123

Genes: Klebsiella_oxytoca_CHS143__.RAST.CDS.2037, Klebsiella_oxytoca_CHS143__.RAST.CDS.1276, Klebsiella_oxytoca_CHS143__.RAST.CDS.2792, Klebsiella_oxytoca_CHS143__.RAST.CDS.1180, Klebsiella_oxytoca_CHS143__.RAST.CDS.1181, Klebsiella_oxytoca_CHS143__.RAST.CDS.1179, Klebsiella_oxytoca_CHS143__.RAST.CDS.795, Klebsiella_oxytoca_CHS143__.RAST.CDS.2035, Klebsiella_oxytoca_CHS143__.RAST.CDS.792, Klebsiella_oxytoca_CHS143__.RAST.CDS.2033, Klebsiella_oxytoca_CHS143__.RAST.CDS.793, Klebsiella_oxytoca_CHS143__.RAST.CDS.2034, Klebsiella_oxytoca_CHS143__.RAST.CDS.3530, Klebsiella_oxytoca_CHS143__.RAST.CDS.794, Klebsiella_oxytoca_CHS143__.RAST.CDS.2036, Klebsiella_oxytoca_CHS143__.RAST.CDS.2052, Klebsiella_oxytoca_CHS143__.RAST.CDS.3566, Klebsiella_oxytoca_CHS143__.RAST.CDS.3534, Klebsiella_oxytoca_CHS143__.RAST.CDS.3565, Klebsiella_oxytoca_CHS143__.RAST.CDS.638, Klebsiella_oxytoca_CHS143__.RAST.CDS.3524, Klebsiella_oxytoca_CHS143__.RAST.CDS.4355, Klebsiella_oxytoca_CHS143__.RAST.CDS.5736, Klebsiella_oxytoca_CHS143__.RAST.CDS.3685, Klebsiella_oxytoca_CHS143__.RAST.CDS.3123, Klebsiella_oxytoca_CHS143__.RAST.CDS.2032, Klebsiella_oxytoca_CHS143__.RAST.CDS.4204, Klebsiella_oxytoca_CHS143__.RAST.CDS.3848, Klebsiella_oxytoca_CHS143__.RAST.CDS.534, Klebsiella_oxytoca_CHS143__.RAST.CDS.2039, Klebsiella_oxytoca_CHS143__.RAST.CDS.2040, Klebsiella_oxytoca_CHS143__.RAST.CDS.2038

Subsystem: Citric acid cycle